Organism: Dehalococcoides mccartyi 195. Proteins placed by automatic annotation (unreviewed entries).

Other members. Genes: DET0401 (Q3Z9F3)

Pathway: menaquinone biosynthesis (quinol/quinone metabolism) in Dehalococcoides mccartyi 195.
